Organism: Candidatus Symbiobacter mobilis CR, genome GCF_000477435.1 (Betaproteobacteria); 1 of 12 orthologous groups of one pathway present.

- ModA, ABC-type molybdate transport system, periplasmic component (COG0725): CENROD_RS10075 (WP_022775672.1, 261 aa)
Not found in this genome: ModB (COG4149), ModC (COG4148), MoaA (COG2896), MoaC (COG0315), MoaE (COG0314), MoaD (COG1977), MobA (COG0746), MobB (COG1763), ThiF (COG0476), MoeA (COG0303), MoaB (COG0521)

Pathway or system: Molybdopterin biosynthesis.
